Reactions with no subsystem in unclassified Clostridiales (metagenomic species pangenome msp_0323) (part 2 of 3)
Subsystem of Gut microbiome atlas model msp_0323, a genome-scale metabolic model of unclassified Clostridiales (metagenomic species pangenome msp_0323). It holds 462 reactions.

149. Lysophospholipase L1 (2-acylglycerophosphotidate, n-C16:1) (periplasm), EC 3.1.1.5
   H2O + 1-hexadec-9-enoyl-sn-glycerol 3-phosphate → H+ + Glycerol-3-phosphate + hexadecenoate  (cytosol)

150. glycerol-3-phosphate acyltransferase (C18:0), EC 2.3.1.15
   Glycerol-3-phosphate + Octadecanoyl-ACP → ACP + 1-octadecanoyl-sn-glycerol 3-phosphate  (cytosol)

151. 1-octadecanoyl-sn-glycerol 3-phosphate O-acyltransferase (n-C18:0), EC 2.3.1.51
   Octadecanoyl-ACP + 1-octadecanoyl-sn-glycerol 3-phosphate → ACP + 1,2-dioctadecanoyl-sn-glycerol 3-phosphate  (cytosol)

152. Lysophospholipase L1 (2-acylglycerophosphotidate, n-C18:0) (periplasm), EC 3.1.1.5
   H2O + 1-octadecanoyl-sn-glycerol 3-phosphate → H+ + Glycerol-3-phosphate + ocdca  (cytosol)

153. palmitoyl-glycerol-3-phosphate O-acyltransferase, EC 2.3.1.15
   Glycerol-3-phosphate + Palmitoyl-CoA → CoA + 1-hexadecanoyl-sn-glycerol 3-phosphate  (cytosol)

154. palmitoyl-1-acylglycerol-3-phosphate O-acyltransferase, EC 2.3.1.51
   Palmitoyl-CoA + 1-hexadecanoyl-sn-glycerol 3-phosphate → CoA + 1,2-dihexadecanoyl-sn-glycerol 3-phosphate  (cytosol)

155. isoheptadecanoyl-glycerol-3-phosphate O-acyltransferase, EC 2.3.1.15
   Glycerol-3-phosphate + fa11coa → CoA + 1-isoheptadecanoyl-sn-glycerol 3-phosphate  (cytosol)

156. isoheptadecanoyl-1-acylglycerol-3-phosphate O-acyltransferase, EC 2.3.1.51
   fa11coa + 1-isoheptadecanoyl-sn-glycerol 3-phosphate → CoA + 1,2-diisoheptadecanoyl-sn-glycerol 3-phosphate  (cytosol)

157. anteisoheptadecanoyl-glycerol-3-phosphate O-acyltransferase, EC 2.3.1.15
   Glycerol-3-phosphate + fa12coa → CoA + 1-anteisoheptadecanoyl-sn-glycerol 3-phosphate  (cytosol)

158. anteisoheptadecanoyl-1-acylglycerol-3-phosphate O-acyltransferase, EC 2.3.1.51
   fa12coa + 1-anteisoheptadecanoyl-sn-glycerol 3-phosphate → CoA + 1,2-dianteisoheptadecanoyl-sn-glycerol 3-phosphate  (cytosol)

159. isotetradecanoyl-glycerol-3-phosphate O-acyltransferase, EC 2.3.1.15
   Glycerol-3-phosphate + fa1coa → CoA + 1-isotetradecanoyl-sn-glycerol 3-phosphate  (cytosol)

160. isotetradecanoyl-1-acylglycerol-3-phosphate O-acyltransferase, EC 2.3.1.51
   fa1coa + 1-isotetradecanoyl-sn-glycerol 3-phosphate → CoA + 1,2-diisotetradecanoyl-sn-glycerol 3-phosphate  (cytosol)

161. isopentadecanoyl-glycerol-3-phosphate O-acyltransferase, EC 2.3.1.15
   Glycerol-3-phosphate + fa3coa → CoA + 1-isopentadecanoyl-sn-glycerol 3-phosphate  (cytosol)

162. isopentadecanoyl-1-acylglycerol-3-phosphate O-acyltransferase, EC 2.3.1.51
   fa3coa + 1-isopentadecanoyl-sn-glycerol 3-phosphate → CoA + 1,2-diisopentadecanoyl-sn-glycerol 3-phosphate  (cytosol)

163. anteisopentadecanoyl-glycerol-3-phosphate O-acyltransferase, EC 2.3.1.15
   Glycerol-3-phosphate + fa4coa → CoA + 1-anteisopentadecanoyl-sn-glycerol 3-phosphate  (cytosol)

164. anteisopentadecanoyl-1-acylglycerol-3-phosphate O-acyltransferase, EC 2.3.1.51
   fa4coa + 1-anteisopentadecanoyl-sn-glycerol 3-phosphate → CoA + 1,2-dianteisopentadecanoyl-sn-glycerol 3-phosphate  (cytosol)

165. isohexadecanoyl-glycerol-3-phosphate O-acyltransferase, EC 2.3.1.15
   Glycerol-3-phosphate + fa6coa → CoA + 1-isohexadecanoyl-sn-glycerol 3-phosphate  (cytosol)

166. isohexadecanoyl-1-acylglycerol-3-phosphate O-acyltransferase, EC 2.3.1.51
   fa6coa + 1-isohexadecanoyl-sn-glycerol 3-phosphate → CoA + 1,2-diisohexadecanoyl-sn-glycerol 3-phosphate  (cytosol)

167. fatty-acid-CoA ligase (octadecanoate transport via vectoral Co-A coupling), EC 6.2.1.3
   ATP + CoA + H+ + ocdca → PPi + AMP + strcoa  (cytosol)

168. stearoyl-1-acylglycerol-3-phosphate O-acyltransferase, EC 2.3.1.51
   strcoa + 1-octadecanoyl-sn-glycerol 3-phosphate → CoA + 1,2-dioctadecanoyl-sn-glycerol 3-phosphate  (cytosol)

169. fatty-acid-CoA ligase (hexadecenoate transport via vectoral Co-A coupling), EC 6.2.1.3
   ATP + CoA + H+ + hexadecenoate → PPi + AMP + Hexadecenoyl-CoA  (cytosol)

170. myristoyl-1-acylglycerol-3-phosphate O-acyltransferase, EC 2.3.1.51
   Myristoyl-CoA + 1-tetradecanoyl-sn-glycerol 3-phosphate → CoA + 1,2-ditetradecanoyl-sn-glycerol 3-phosphate  (cytosol)

171. fatty-acid-CoA ligase (octadecenoate transport via vectoral Co-A coupling), EC 6.2.1.3
   ATP + CoA + H+ + octadecenoate → PPi + AMP + Octadecenoyl-CoA  (cytosol)

172. Lysophospholipase L1 (2-acylglycerophosphotidate, n-C14:1) (periplasm), EC 3.1.1.5
   H2O + 1-tetradec-7-enoyl-sn-glycerol 3-phosphate → H+ + Glycerol-3-phosphate + tetradecenoate  (cytosol)

173. fatty-acid-CoA ligase (tetradecenoate transport via vectoral Co-A coupling), EC 6.2.1.3
   ATP + CoA + H+ + tetradecenoate → PPi + AMP + Tetradecenoyl-CoA  (cytosol)

174. 1-tetradecanoyl-sn-glycerol 3-phosphate O-acyltransferase (n-C12:0), EC 2.3.1.51
   Dodecanoyl-ACP + 1-dodecanoyl-sn-glycerol 3-phosphate → ACP + 1,2-didodecanoyl-sn-glycerol 3-phosphate  (cytosol)

175. Lysophospholipase L1 (2-acylglycerophosphotidate, n-C12:0) (periplasm), EC 3.1.1.5
   H2O + 1-dodecanoyl-sn-glycerol 3-phosphate → H+ + Glycerol-3-phosphate + ddca  (cytosol)

176. fatty-acid-CoA ligase (dodecanoate transport via vectoral Co-A coupling), EC 6.2.1.3
   ATP + CoA + H+ + ddca → PPi + AMP + Lauroyl-CoA  (cytosol)

177. Glycerone phosphate phosphohydrolase (alkaline optimum), EC 3.1.3.1
   H2O + Glycerone-phosphate → Phosphate + H+ + Glycerone  (cytosol)

178. Dethiobiotin:sulfur sulfurtransferase, EC 2.8.1.6
   2 S + Dethiobiotin → BIOT + H2S  (cytosol)

179. Biotin:apo-[acetyl-CoA:carbondioxide ligase (ADP-forming)] ligase, EC 6.3.4.15
   ATP + H+ + BIOT + Apo-[acetyl-CoA carboxylase] → PPi + AMP + Holo-[acetyl-CoA carboxylase]  (cytosol)

180. sn-Glycero-3-phospho-1-inositol glycerophosphohydrolase, EC 3.1.4.44, 3.1.4.46
   H2O + sn-glycero-3-Phospho-1-inositol → Glycerol-3-phosphate + L-Inositol  (cytosol)

181. 5-Methyltetrahyfrofolate:(acceptor) oxidoreductase, EC 1.5.1.20, 1.7.99.5
   5-10-Methylenetetrahydrofolate + FADH2 ⇌ FAD + 5-Methyltetrahydrofolate  (cytosol)

182. S-(5-deoxy-D-ribos-5-yl)-L-homocysteine homocysteine-lyase, EC 4.4.1.21
   H2O + S-Ribosylhomocysteine → D-Ribose + Homocysteine  (cytosol)

183. citrate hydro-lyase, EC 4.2.1.3
   Citrate ⇌ Isocitrate  (cytosol)

184. ATP:cellobiose 6-phosphotransferase, EC 2.7.1.85
   ATP + CELB → ADP + cellobiose 6-phoshate  (cytosol)

185. 6-Phospho-beta-D-glucosyl-(1,4)-D-gluxose glucohydrolase, EC 3.2.1.86
   H2O + cellobiose 6-phoshate → D-Glucose + D-glucose-6-phosphate  (cytosol)

186. Amylomaltase (maltohexaose), EC 2.4.1.25
   Maltose + Maltohexaose ⇌ D-Glucose + Maltoheptaose  (cytosol)

187. Glucokinase, EC 2.7.1.2
   ATP + D-Glucose → ADP + beta-D-Glucose 6-phosphate  (cytosol)

188. beta-glucosidase (methyl-alpha-D-glucoside), EC 3.2.1.21
   H2O + alpha-Methyl-D-glucoside ⇌ D-Glucose + Methanol  (cytosol)

189. beta-glucosidase, EC 3.2.1.21
   H2O + beta-Methylglucoside ⇌ D-Glucose + Methanol  (cytosol)

190. Protein-L-glutamate-O4-methyl-ester acylhydrolase, EC 3.1.1.61
   H2O + Protein glutamate methyl ester ⇌ H+ + Methanol + Protein glutamate  (cytosol)

191. S-Adenosyl-L-methionine:protein-L-glutamate O-methyltransferase, EC 2.1.1.80
   S-Adenosyl-L-methionine + Protein glutamate → S-Adenosyl-homocysteine + Protein glutamate methyl ester  (cytosol)

192. S-Adenosyl-L-methionine:uroporphyrin-III C-methyltransferase, EC 2.1.1.107
   2 S-Adenosyl-L-methionine + 2 H+ + Uroporphyrin III ⇌ 2 S-Adenosyl-homocysteine + Sirohydrochlorin  (cytosol)

193. S-adenosyl-L-methionine:cobalt-factor-II C20-methyltransferase, EC 2.1.1.151
   S-Adenosyl-L-methionine + Cobalt-precorrin 2 ⇌ S-Adenosyl-homocysteine + H+ + Cobalt-precorrin 3  (cytosol)

194. precorrin-6Y C5,15-methyltransferase (decarboxylating), EC 2.1.1.132
   2 S-Adenosyl-L-methionine + Cobalt-precorrin 6B ⇌ CO2 + 2 S-Adenosyl-homocysteine + H+ + Cobalt-precorrin 8  (cytosol)

195. uroporphyrinogen methyltransferase, EC 2.1.1.107
   2 S-Adenosyl-L-methionine + UroporphyrinogenIII ⇌ 2 S-Adenosyl-homocysteine + 4 H+ + Sirohydrochlorin  (cytosol)

196. sirohydrochlorin ferrochelatase
   Fe2+ + Sirohydrochlorin ⇌ 2 H+ + Siroheme  (cytosol)

197. Lactose 6-phosphate galactohydrolase, EC 3.2.1.23
   H2O + Lactose-6-phosphate → Phosphate + H+ + LACT  (cytosol)

198. Lactose galactohydrolase, EC 3.2.1.108, 3.2.1.23
   H2O + LACT → D-Glucose + Galactose  (cytosol)

199. aldose-1-epimerase, EC 5.1.3.3
   beta D-Galactose ⇌ Galactose  (cytosol)

200. Isomaltose 6-alpha-D-glucanohydrolase, EC 3.2.1.10
   H2O + Brachiose → 2 D-Glucose  (cytosol)

201. Pyrimidine-5'-nucleotide phosphoribo(deoxyribo)hydrolase, EC 3.2.2.10
   H2O + Pyrimidine 5'-nucleotide → 3 H+ + ribose-5-phosphate + Pyrimidine  (cytosol)

202. Pyrimidine-nucleoside:orthophosphate alpha-D-ribosyltransferase, EC 2.4.2.2
   Phosphate + N-D-Ribosylpyrimidine ⇌ Pyrimidine + Ribose 1-phosphate  (cytosol)

203. Purine nucleoside:orthophosphate ribosyltransferase, EC 2.4.2.1
   Phosphate + H+ + Nebularine ⇌ Purine + Ribose 1-phosphate  (cytosol)

204. Shikimate:NADP+ 5-oxidoreductase, EC 1.1.1.25
   NADPH + H+ + 5-Dehydroshikimate → NADP + Shikimate  (cytosol)

205. O-Succinyl-L-homoserine succinate-lyase (adding cysteine), EC 2.5.1.48, 4.2.99.9
   Succinate + Cystathionine ⇌ L-Cysteine + O-Succinyl-L-homoserine  (cytosol)

206. 2-Acyl-sn-glycero-3-phosphocholine acylhydrolase, EC 3.1.1.5
   H2O + 3-Lysolecithin → Carboxylic acid + H+ + Glycerophosphocholine  (cytosol)

207. (R)-10-Hydroxystearate 10-hydro-lyase, EC 4.2.1.53
   H2O + Oleate → (R)-10-Hydroxystearate  (cytosol)

208. D-O-Phosphoserine phosphohydrolase, EC 3.1.3.3
   H2O + D-O-Phosphoserine → Phosphate + H+ + D-Serine  (cytosol)

209. 2-Propyn-1-al:NAD+ oxidoreductase, EC 1.2.1.3
   H2O + NAD + 2-Propyn-1-al → NADH + 2 H+ + Propynoate  (cytosol)

210. dTDPglucose 4-epimerase, EC 5.1.3.2
   dTDPglucose ⇌ dTDP-galactose  (cytosol)

211. 2-Acetolactate methylmutase, EC 5.4.99.3, 1.1.1.86
   2-Oxo-3-hydroxyisovalerate → ALCTT  (cytosol)

212. 3'-Ribonucleotide phosphohydrolase, EC 3.1.3.6
   H2O + 3'-Ribonucleotide → Phosphate + H+ + Ribonucleoside  (cytosol)

213. (2R,3S)-2,3-dimethylmalate hydro-lyase (dimethylmaleate-forming), EC 4.2.1.85
   (2R,3S)-2,3-Dimethylmalate ⇌ H2O + Dimethylmaleic acid  (cytosol)

214. Nucleoside-2',3'-cyclic-phosphate 3'-nucleotidohydrolase, EC 3.1.4.16
   H2O + 2',3'-Cyclic nucleotide → Nucleoside 3'-phosphate  (cytosol)

215. Galactosylglycerol galactohydrolase, EC 3.2.1.23
   H2O + Galactosylglycerol → Glycerol + Galactose  (cytosol)

216. Digalactosylceramide galactohydrolase, EC 3.2.1.22
   H2O + Digalactosylceramide → Galactose + Cerebroside  (cytosol)

217. N-Acetylmuramoyl-Ala amidohydrolase, EC 3.5.1.28
   H2O + N-Acetylmuramoyl-Ala ⇌ L-Alanine + N-Acetyl-D-muramoate  (cytosol)

218. N-Acetylmuramoyl-Ala amidohydrolase, EC 3.5.1.28
   H2O + N-Acetylmuramoyl-Ala ⇌ L-Alanine + N-Acetylmuramate  (cytosol)

219. Trihexosylceramide N-acetylhexosaminohydrolase, EC 3.2.1.52
   H2O + Globoside → N-Acetyl-D-chondrosamine + Trihexosylceramide  (cytosol)

220. 3-Phospho-D-erythronate hydro-lyase, EC 4.2.1.11
   3-Phospho-D-erythronate ⇌ H2O + Phosphoenol-4-deoxy-3-tetrulosonate  (cytosol)

221. (S)-4-Amino-5-oxopentanoate:NADP+ 5-oxidoreductase, EC 1.2.1.41
   NADP + Phosphate + L-Glutamate1-semialdehyde ⇌ NADPH + L-Glutamyl 1-phosphate  (cytosol)

222. Glycoprotein-N-acetyl-D-glucosaminyl-phospho-D-mannose, EC 3.1.4.45
   H2O + Glycoprotein N-acetyl-D-glucosaminyl-phospho-D-mannose → N-Acetyl-D-glucosamine + Glycoprotein phospho-D-mannose  (cytosol)

223. Glycodeoxycholate amidohydrolase, EC 3.5.1.24
   H2O + Glycodeoxycholate ⇌ Glycine + Deoxycholate  (cytosol)

224. Taurodeoxycholate amidohydrolase, EC 3.5.1.24
   H2O + Taurodeoxycholate ⇌ Taurine + Deoxycholate  (cytosol)

225. 1-(1-Alkenyl)-sn-glycero-3-phosphocholine acylhydrolase, EC 3.1.1.5
   H2O + 1-Alkenylglycerophosphocholine → H+ + Glycerophosphocholine + Alkenate  (cytosol)

226. UDPgalactose:beta-D-galactosyl-1,4-N-acetyl-D-glucosamine, EC 2.4.1.87
   UDP-galactose + N-Acetyllactosamine ⇌ UDP + alpha-D-Galactosyl-1,3-beta-D-galactosyl-1,4-N-acetyl-D-glucosamine  (cytosol)

227. UDPgalactose:beta-D-galactosyl-beta-1,4-N-acetyl-D-glucosaminyl-, EC 2.4.1.87
   UDP-galactose + beta-D-Galactosyl-beta-1,4-N-acetyl-D-glucosaminylglycopeptide ⇌ UDP + alpha-D-Galactosyl-1,3-D-galactosylbeta-1,4-N-acetyglucosaminyl- glycopeptide  (cytosol)

228. ATP:L-methione S-adenosyltransferase, EC 2.5.1.6
   H2O + ATP + Selenomethionine ⇌ Phosphate + PPi + Se-Adenosylselenomethionine  (cytosol)

229. dTDP-6-deoxy-L-mannose:NADP+ 4-oxidoreductase, EC 1.1.1.133
   NADPH + H+ + GDP-4-oxo-L-rhamnose → NADP + GDP-L-rhamnose  (cytosol)

230. rxn03282, EC 1.1.1.1
   NAD + 5beta-Cholestane-3alpha,7alpha,26-triol ⇌ NADH + H+ + 3alpha,7alpha-Dihydroxy-5beta-cholestan-26-al  (cytosol)

231. 3alpha,7alpha-Dihydroxy-5beta-cholestan-26-al:NAD+ oxidoreductase, EC 1.2.1.3
   H2O + NAD + 3alpha,7alpha-Dihydroxy-5beta-cholestan-26-al → NADH + 2 H+ + 3alpha,7alpha-Dihydroxy-5beta-cholestanate  (cytosol)

232. Undecaprenyl-diphospho-N-acetylmuramoyl-(N-acetylglucosamine)-, EC 6.3.1.2
   ATP + NH3 + Undecaprenyl-diphospho-N-acetylmuramoyl--N-acetylglucosamine-L-ala-D-glu-meso-2-6-diaminopimeloyl-D-ala-D-ala → ADP + Phosphate + H+ + Undecaprenyl-diphospho-N-acetylmuramoyl-(N-acetylglucosamine)-L-alanyl-D-glutaminyl-meso-2,6-diaminopimeloyl-D-alanyl-D-alanine  (cytosol)

233. Gal-beta1->3GalNAc-beta1->4Gal-beta1->4Glc-beta1->1'Cer, EC 3.2.1.23
   H2O + GA1 → Galactose + GA2  (cytosol)

234. beta-D-Galactosyl-1,4-beta-D-glucosylceramide, EC 3.2.1.52
   H2O + GA2 → N-Acetyl-D-chondrosamine + LacCer  (cytosol)

235. rxn03548, EC 1.1.1.1
   trans-3-Chloro-2-propene-1-ol → 2 H+ + 3-Chloroallyl aldehyde  (cytosol)

236. ADPglucose:sn-glycerol-3-phosphate 2-beta-D-glucosyltransferase, EC 1.2.1.3
   H2O + 3-Chloroallyl aldehyde → 3 H+ + cis-3-Chloroacrylic acid  (cytosol)

237. rxn03549, EC 1.1.1.1
   cis-3-Chloro-2-propene-1-ol → 2 H+ + 3-Chloroallyl aldehyde  (cytosol)

238. trans-hexaprenyltranstransferase, EC 2.5.1.30
   Isopentenyldiphosphate + all-trans-Hexaprenyl diphosphate → PPi + all-trans-Heptaprenyl diphosphate  (cytosol)

239. rxn12008, EC 2.5.1.-
   Isopentenyldiphosphate + all-trans-Heptaprenyl diphosphate → PPi + Farnesylfarnesylgeraniol  (cytosol)

240. (E)-octaprenyl-diphosphate:isopentenyl-diphosphate, EC 2.5.1.11
   Isopentenyldiphosphate + Farnesylfarnesylgeraniol → PPi + Solanesyl diphosphate  (cytosol)

241. (E)-nonaprenyl-diphosphate:isopentenyl-diphosphatenonaprenyltranstransferase, EC 2.5.1.-
   Isopentenyldiphosphate + Solanesyl diphosphate → PPi + all trans Decaprenyl diphosphate  (cytosol)

242. di-trans,poly-cis-decaprenyl-diphosphate:isopentenyl-diphosphate, EC 2.5.1.31
   Isopentenyldiphosphate + all trans Decaprenyl diphosphate → PPi + Bactoprenyl diphosphate  (cytosol)

243. murein polymerizing transglycosylase 2 (three linked units)
   Undecaprenyl-diphospho-N-acetylmuramoyl--N-acetylglucosamine-L-ala-D-glu-meso-2-6-diaminopimeloyl-D-ala-D-ala + two linked disacharide pentapeptide murein units (uncrosslinked, middle of chain) ⇌ Bactoprenyl diphosphate + three linked disacharide pentapeptide murein units (uncrosslinked, middle of chain)  (cytosol)

244. murein crosslinking transpeptidase 1A:(A2pm->D-ala) (periplasm)
   three linked disacharide pentapeptide murein units (uncrosslinked, middle of chain) ⇌ 2 D-Alanine + three disacharide linked murein units (pentapeptide crosslinked tetrapeptide (A2pm->D-ala) tetrapeptide corsslinked tetrapeptide (A2pm->D-ala)) (middle of chain)  (cytosol)

245. murein D,D-carboxypeptidase (murein5px4p) (periplasm), EC 3.4.16.4
   H2O + two disacharide linked murein units, pentapeptide crosslinked tetrapeptide (A2pm->D-ala) (middle of chain) ⇌ D-Alanine + two disacharide linked murein units, tetrapeptide corsslinked tetrapeptide (A2pm->D-ala) (middle of chain)  (cytosol)

246. murein D,D-carboxypeptidase (murein5px4px4p) (periplasm), EC 3.4.16.4
   H2O + three disacharide linked murein units (pentapeptide crosslinked tetrapeptide (A2pm->D-ala) tetrapeptide corsslinked tetrapeptide (A2pm->D-ala)) (middle of chain) ⇌ D-Alanine + three disacharide linked murein units (tetrapeptide crosslinked tetrapeptide (A2pm->D-ala) & tetrapeptide corsslinked tetrapeptide (A2pm->D-ala)) (middle of chain)  (cytosol)

247. murein D,D-carboxypeptidase (murein5p5p) (periplasm), EC 3.4.16.4
   H2O + two linked disacharide pentapeptide murein units (uncrosslinked, middle of chain) ⇌ D-Alanine + two linked disacharide pentapeptide and tetrapeptide murein units (uncrosslinked, middle of chain)  (cytosol)

248. murein D,D-carboxypeptidase (murein5p4p) (periplasm), EC 3.4.16.4
   H2O + two linked disacharide pentapeptide and tetrapeptide murein units (uncrosslinked, middle of chain) ⇌ D-Alanine + two linked disacharide tetrapeptide murein units (uncrosslinked, middle of chain)  (cytosol)

249. murein D,D-carboxypeptidase (murein5p3p) (periplasm), EC 3.4.16.4
   H2O + two linked disacharide pentapeptide and tripeptide murein units (uncrosslinked, middle of chain) ⇌ D-Alanine + two linked disacharide tetrapeptide and tripeptide murein units (uncrosslinked, middle of chain)  (cytosol)

250. murein L,D-carboxypeptidase (murein4p4p) (periplasm), EC 3.4.17.13
   H2O + two linked disacharide tetrapeptide murein units (uncrosslinked, middle of chain) ⇌ D-Alanine + two linked disacharide tetrapeptide and tripeptide murein units (uncrosslinked, middle of chain)  (cytosol)

251. murein L,D-carboxypeptidase (murein4p3p) (periplasm), EC 3.4.17.13
   H2O + two linked disacharide tetrapeptide and tripeptide murein units (uncrosslinked, middle of chain) ⇌ D-Alanine + two linked disacharide tripeptide murein units (uncrosslinked, middle of chain)  (cytosol)

252. D-alanine-poly(phosphoribitol) ligase, EC 6.1.1.13
   45 ATP + 45 D-Alanine + Prenol-45n teichoic acid → 45 PPi + 45 AMP + Prenol-45n teichoic acid-alanine substituted  (cytosol)

253. Teichoic acid (D-alanine substituted) export, EC 3.6.3.40
   Prenol-45n teichoic acid-alanine substituted + Peptidoglycan polymer (n-1 subunits) → Undecaprenylphosphate + glycerol teichoic acid (n=45), linked, D-ala substituted  (cytosol)

254. murein D,D-endopeptidase (murein5px4p) (periplasm)
   H2O + two disacharide linked murein units, pentapeptide crosslinked tetrapeptide (A2pm->D-ala) (middle of chain) ⇌ two linked disacharide pentapeptide and tetrapeptide murein units (uncrosslinked, middle of chain)  (cytosol)

255. 5'-ribonucleotide phosphohydrolase, EC 3.1.3.5
   H2O + 5'-Ribonucleotide → Phosphate + H+ + Ribonucleoside  (cytosol)

256. FACOAL140(ISO), EC 6.2.1.3
   ATP + CoA + H+ + fa1 → PPi + AMP + fa1coa  (cytosol)

257. FACOAL150(anteiso), EC 6.2.1.3
   ATP + CoA + H+ + fa4 → PPi + AMP + fa4coa  (cytosol)

258. FACOAL150(ISO), EC 6.2.1.3
   ATP + CoA + H+ + fa3 → PPi + AMP + fa3coa  (cytosol)

259. FACOAL160(ISO), EC 6.2.1.3
   ATP + CoA + H+ + fa6 → PPi + AMP + fa6coa  (cytosol)

260. FACOAL170(anteiso), EC 6.2.1.3
   ATP + CoA + H+ + fa12 → PPi + AMP + fa12coa  (cytosol)

261. FACOAL170(ISO), EC 6.2.1.3
   ATP + CoA + H+ + fa11 → PPi + AMP + fa11coa  (cytosol)

262. cysteine synthase (Thiosulfate), EC 4.2.99.8, 2.5.1.47, 2.5.1.49
   H2S2O3 + O-Acetyl-L-serine + trdrd → Acetate + Sulfite + L-Cysteine + trdox  (cytosol)

263. O-Acetylhomoserine succinate-lyase (adding cysteine), EC 2.5.1.48
   Selenocysteine + O-Acetylhomoserine ⇌ Acetate + H+ + Selenocystathionine  (cytosol)

264. Selenocystathionine Lysteine-lyase (deaminating), EC 4.4.1.1
   H2O + Selenocystathionine ⇌ NH3 + 2-Oxobutyrate + Selenocysteine  (cytosol)

265. Aldehyde:NAD+ oxidoreductase, EC 1.2.1.3
   H2O + NAD + RCHO → NADH + Carboxylic acid + 2 H+  (cytosol)

266. Acyl phosphate phosphohydrolase, EC 3.6.1.7
   H2O + Acyl phosphate → Phosphate + Carboxylic acid + 2 H+  (cytosol)

267. Secondary_alcohol:NAD+ oxidoreductase, EC 1.1.1.1
   NADH + H+ + Ketone → NAD + Secondary alcohol  (cytosol)

268. Orthophosphoric-monoester phosphohydrolase (alkaline optimum), EC 3.1.3.1, 3.1.3.2
   H2O + Phosphate monoester → Phosphate + Alcohol + H+  (cytosol)

269. Dethiobiotin:sulfur sulfurtransferase, EC 2.8.1.6
   2 S-Adenosyl-L-methionine + S + Dethiobiotin → 2 L-Methionine + BIOT + 2 5'-Deoxyadenosine  (cytosol)

270. Formate acetyltransferase-glycine, EC 1.97.1.4
   S-Adenosyl-L-methionine + Dihydroflavodoxin + [Formate C-acetyltransferase]-glycine ⇌ L-Methionine + 5'-Deoxyadenosine + Flavodoxin semiquinone + [Formate C-acetyltransferase]-glycin-2-yl radical  (cytosol)

271. L-Histidinal:NAD+ oxidoreductase, EC 1.1.1.23
   2 NADH + H+ + L-Histidine → H2O + 2 NAD + L-Histidinal  (cytosol)

272. 2-Lysophosphatidylcholine acylhydrolase, EC 3.1.1.5
   2 H2O + Lecithin → 2 Carboxylic acid + 2 H+ + Glycerophosphocholine  (cytosol)

273. (S)-2-Hydroxy-acid:oxygen 2-oxidoreductase, EC 1.1.3.15
   O2 + (S)-2-Hydroxyacid → H2O2 + 2-Oxo acid  (cytosol)

274. rxn05778, EC 1.4.1.1, 1.4.1.2, 1.4.1.3, 1.4.1.4, 1.4.1.5, 1.4.1.7, 1.4.1.8, 1.4.1.9, 1.4.1.10, 1.4.1.12, 1.4.1.15, 1.4.1.19, 1.4.1.20
   NADH + NH3 + 2-Oxo acid → H2O + NAD + alpha-Amino acid  (cytosol)

275. rxn05779, EC 1.4.1.1, 1.4.1.2, 1.4.1.3, 1.4.1.4, 1.4.1.5, 1.4.1.7, 1.4.1.8, 1.4.1.9, 1.4.1.10, 1.4.1.12, 1.4.1.15, 1.4.1.19, 1.4.1.20
   NADPH + NH3 + 2-Oxo acid → H2O + NADP + alpha-Amino acid  (cytosol)

276. triacylglycerol acylhydrolase, EC 3.1.1.3, 3.1.1.34, 3.1.1.79
   H2O + Triglyceride → Carboxylic acid + H+ + 1,2-Diacyl-sn-glycerol  (cytosol)

277. 1,2-Diacyl-sn-glycerol acylhydrolase, EC 3.1.1.3
   H2O + 1,2-Diacyl-sn-glycerol → Carboxylic acid + H+ + 2-Glyceride  (cytosol)

278. acyl-[acyl-carrier-protein]:NAD+ oxidoreductase, EC 1.3.1.9
   NADH + H+ + trans-2,3-Dehydroacyl-[acyl-carrier protein] → NAD + Acyl-[acyl-carrier protein]  (cytosol)

279. NADH:ubiquinone oxidoreductase, EC 1.6.5.3
   NADH + H+ + Q → NAD + QH2  (cytosol)

280. N -Carbamoyl-D-amino acid amidohydrolase, EC 3.5.1.77
   H2O + H+ + N-Carbamoyl-D-amino acid ⇌ CO2 + NH3 + D-Amino acid  (cytosol)

281. UDPgalactose:beta-D-galactosyl-1,4-N-acetyl-D-glucosaminide, EC 2.4.1.87
   UDP-galactose + beta-D-Galactosyl-1,4-N-acetyl-D-glucosaminyl-R ⇌ UDP + alpha-D-Galactosyl-1,3-beta-D-galactosyl-1,4-N-acetyl-D- glucosaminyl-R  (cytosol)

282. rxn06285, EC 2.1.1.72
   S-Adenosyl-L-methionine + DNA adenine → S-Adenosyl-homocysteine + H+ + DNA 6-methylaminopurine  (cytosol)

283. S-Adenosyl-L-methionine:DNA-cytosine N-methyltransferase, EC 2.1.1.113
   S-Adenosyl-L-methionine + DNA cytosine → S-Adenosyl-homocysteine + H+ + DNA N4-methylcytosine  (cytosol)

284. tRNA-uridine uracilmutase, EC 5.4.99.12
   tRNA uridine → tRNA pseudouridine  (cytosol)

285. ATP:myosin-light-chain O-phosphotransferase, EC 2.7.11.18
   ATP + Myosin light chain → ADP + Myosin light chain phosphate  (cytosol)

286. alpha-L-fucoside fucohydrolase, EC 3.2.1.51
   H2O + alpha-L-Fucoside → Alcohol + L-Fucose  (cytosol)

287. (3R)-3-Hydroxyacyl-CoA hydro-lyase, EC 4.2.1.17
   (R)-3-Hydroxyacyl-CoA ⇌ H2O + cis-2,3-Dehydroacyl-CoA  (cytosol)

288. tRNA-guanine:queuine tRNA-ribosyltransferase, EC 2.4.2.29
   Base Q + tRNA guanine → H+ + Guanine + tRNA queuine  (cytosol)

289. Monoamide of a dicarboxylic acid amidohydrolase, EC 3.5.1.3
   H2O + Monoamide of a dicarboxylic acid → NH3 + Dicarboxylate  (cytosol)

290. UDPglucose:poly(glycerol-phosphate) alpha-D-glucosyltransferase, EC 2.4.1.52
   UDP-glucose + (Glycerophosphate)n ⇌ UDP + alpha-D-Glucosylpoly(glycerol phosphate)  (cytosol)

291. S-(2-Hydroxyacyl)glutathione hydrolase, EC 3.1.2.6
   H2O + S-(2-Hydroxyacyl)glutathione → GSH + 2-Hydroxy carboxylate  (cytosol)

292. arsenate reductase, EC 1.20.4.1
   2 GSH + 2 H+ + Arsenate ⇌ H2O + Oxidized glutathione + Arsenite  (cytosol)

293. Aminoacyl-tRNA aminoacylhydrolase, EC 3.1.1.29
   H2O + N-Substituted aminoacyl-tRNA → H+ + tRNA + N-Substituted amino acid  (cytosol)

294. 2'-Deoxyribonucleoside triphosphate:oxydized-thioredoxin, EC 1.17.4.2
   Ribonucleoside triphosphate + trdrd → H2O + 2'-Deoxyribonucleoside triphosphate + trdox  (cytosol)

295. Digalactosyl-diacylglycerol galactohydrolase, EC 3.2.1.22
   H2O + DGDG → Galactose + MGDG  (cytosol)

296. D-Galactosyl-N-acetyl-D-galactosaminyl-(N-acetylneuraminyl)-D-, EC 3.2.1.23
   H2O + GM1 → Galactose + GM2  (cytosol)

297. Cyanoglycoside glucohydrolase, EC 3.2.1.21
   H2O + Cyanoglycoside → D-Glucose + Cyanohydrin  (cytosol)

298. UDP-glucose:1,2-diacyl-3-O-(alpha-D-glucopyranosyl)-sn-glycerol, EC 2.4.1.208
   UDP-glucose + 1,2-Diacyl-3-O-(alpha-D-glucopyranosyl)-sn-glycerol ⇌ UDP + Glcalpha1->2Glcalpha1->3acyl2Gro  (cytosol)

299. rxn06889, EC 1.1.1.1
   cis-3-Chloro-2-propene-1-ol → 2 H+ + cis-3-Chloroallyl aldehyde  (cytosol)

300. Formyl-L-methionyl peptide amidohydrolase, EC 3.5.1.88
   H2O + Formyl-L-methionyl peptide ⇌ Formate + H+ + Methionyl peptide  (cytosol)

301. rubredoxin:superoxide oxidoreductase, EC 1.15.1.2
   2 H+ + O2- + Reduced rubredoxin ⇌ H2O2 + Oxidized rubredoxin  (cytosol)

302. rxn07056, EC 3.5.1.1, 3.5.1.2, 3.5.1.3, 3.5.1.4, 3.5.1.5, 3.5.1.6, 3.5.1.12, 3.5.1.19, 3.5.1.20, 3.5.1.29, 3.5.1.30, 3.5.1.35, 3.5.1.38, 3.5.1.42, 3.5.1.43, 3.5.1.44
   H2O + Amide → NH3 + Carboxylic acid  (cytosol)

303. rxn07059, EC 3.5.3.5, 3.5.3.6, 3.5.3.9, 3.5.3.12, 3.5.3.13
   NH3 + Amide → H2O + H+ + Amidines  (cytosol)

304. alpha-D-glucuronate:N-acetyl-beta-D-galactosaminyl-(1->4)-beta-D-, EC 2.4.1.226
   UDPglucuronate + N-Acetyl-beta-D-galactosaminyl-(1->4)-beta-D- glucuronosylproteoglycan ⇌ UDP + beta-D-Glucuronosyl-(1->3)-N-acetyl-beta-D-galactosaminyl-(1->4)- beta-D-glucuronosylproteoglycan  (cytosol)

305. NADH:quinone oxidoreductase, EC 1.6.5.2
   NADH + H+ + Chinone → NAD + Quinol  (cytosol)

306. 3-oxoacyl-[acyl-carrier-protein] reductase (n-C12:1), EC 1.1.1.100
   NADPH + H+ + 3-oxo-cis-dodec-5-enoyl-[acyl-carrier protein] → NADP + (R)-3-hydroxy-cis-dodec-5-enoyl-[acyl-carrier protein]  (cytosol)

307. 3-oxoacyl-[acyl-carrier-protein] reductase (n-C14:1), EC 1.1.1.100
   NADPH + H+ + 3-oxo-cis-myristol-7-eoyl-[acyl-carrier protein] → NADP + (R)-3-hydroxy-cis-myristol-7-eoyl-[acyl-carrier protein]  (cytosol)

308. 3-oxoacyl-[acyl-carrier-protein] reductase (n-C16:1), EC 1.1.1.100
   NADPH + H+ + 3-oxo-cis-palm-9-eoyl-[acyl-carrier protein] → NADP + (R)-3-hydroxy-cis-palm-9-eoyl-[acyl-carrier protein]  (cytosol)

309. 3-oxoacyl-[acyl-carrier-protein] reductase (n-C18:0), EC 1.1.1.100
   NADPH + H+ + 3-Oxooctadecanoyl-[acyl-carrier protein] → NADP + R-3-Hydroxyoctadecanoyl-acyl-carrierprotein-  (cytosol)

310. 3-oxoacyl-[acyl-carrier-protein] reductase (n-C18:1), EC 1.1.1.100
   NADPH + H+ + 3-oxo-cis-vacc-11-enoyl-[acyl-carrier protein] → NADP + (R)-3-hydroxy-cis-vacc-11-enoyl-[acyl-carrier protein]  (cytosol)